Oxidative phosphorylation in Haemonchus contortus
Subsystem of L3_c (haecon-GEM), a genome-scale metabolic model of Haemonchus contortus. It holds 6 reactions and 38 genes.

1. diphosphate phosphohydrolase (MAR03977), EC 3.6.1.1
   H2O + PPi → H+ + 2 Pi  (cytosol)
   Genes: V3C99_010158

2. MAR06911, EC 1.5.5.1
   FADH2 + ubiquinone ⇌ FAD + ubiquinol  (mitochondria)
   Genes: V3C99_001244 or V3C99_003425 or V3C99_003484 or V3C99_003492 or V3C99_003607 or V3C99_003658 or V3C99_009268 or V3C99_012080 or V3C99_015081

3. diphosphate phosphohydrolase (MAR06912), EC 3.6.1.1
   H2O + PPi → H+ + 2 Pi  (mitochondria)
   Genes: V3C99_010158

4. ATP phosphohydrolase (MAR06916), EC 3.6.1.3, 3.6.1.5, 3.6.3.1, 3.6.3.10, 3.6.3.14, 3.6.3.8, 3.6.3.9, 3.6.4.3, 3.6.4.4, 3.6.4.6, 3.6.4.12, 3.6.4.13
   ADP [mitochondria] + Pi [mitochondria] + 3 H+ [inner mitochondria] → ATP [mitochondria] + 2 H+ [mitochondria] + H2O [mitochondria]
   Genes: (V3C99_011535 or V3C99_011542) and V3C99_001405 and V3C99_002578 and V3C99_003469 and V3C99_003864 and V3C99_006686 and V3C99_010976 and V3C99_011137 and V3C99_011486 and V3C99_011745 and V3C99_017007 and V3C99_019045

5. ferrocytochrome-c:oxygen oxidoreductase (MAR06914), EC 1.9.3.1
   4 ferrocytochrome C [mitochondria] + 8 H+ [mitochondria] + O2 [mitochondria] → 4 ferricytochrome C [mitochondria] + 2 H2O [mitochondria] + 4 H+ [inner mitochondria]
   Genes: (V3C99_001452 or V3C99_001454) and V3C99_000381 and V3C99_002924 and V3C99_003210 and V3C99_004339 and V3C99_005561

6. MAR06918, EC 1.10.2.2
   2 ferricytochrome C [mitochondria] + 2 H+ [mitochondria] + ubiquinol [mitochondria] → 2 ferrocytochrome C [mitochondria] + ubiquinone [mitochondria] + 4 H+ [inner mitochondria]
   Genes: V3C99_002849 and V3C99_003886 and V3C99_006220 and V3C99_009999 and V3C99_010272 and V3C99_015521 and V3C99_016285 and V3C99_019038